Organism: Gemmatimonas aurantiaca T-27, genome GCF_000010305.1 (Other_Bacteria); 4 of 9 orthologous groups of one pathway present.

- FolE, GTP cyclohydrolase I (COG0302; EC 3.5.4.16): GAU_RS03985 (WP_041265991.1, 192 aa)
  GTP + H2O = 7,8-dihydroneopterin 3'-triphosphate + formate + H(+)
- NIF3, GTP cyclohydrolase II (COG0327; EC 3.5.4.16): GAU_RS00130 (WP_012681515.1, 261 aa)
  GTP + H2O = 7,8-dihydroneopterin 3'-triphosphate + formate + H(+)
- FolC, Folylpolyglutamate synthase/Dihydrofolate synthase (COG0285; EC 6.3.2.12;EC 6.3.2.17): GAU_RS08995 (WP_052574335.1, 437 aa)
  7,8-dihydropteroate + L-glutamate + ATP = 7,8-dihydrofolate + ADP + phosphate + H(+); (6S)-5,6,7,8-tetrahydrofolyl-(gamma-L-Glu)(n) + L-glutamate + ATP = (6S)-5,6,7,8-tetrahydrofolyl-(gamma-L-Glu)(n+1) + ADP + phosphate + H(+)
- FolA, Dihydrofolate reductase (COG0262; EC 1.5.1.3): GAU_RS17715 (WP_231847935.1, 238 aa), GAU_RS18465 (WP_015895426.1, 191 aa)
  (6S)-5,6,7,8-tetrahydrofolate + NADP(+) = 7,8-dihydrofolate + NADPH + H(+)
Not found in this genome: FolE2 (COG1469), PhoA (COG1785), FolB (COG1539), FolK (COG0801), FolP (COG0294)

Pathway or system: Folate biosynthesis.
